L-leucine biosynthesis in Qipengyuania vulgaris

Class: Amino-acid biosynthesis. Proteins placed by automatic annotation (unreviewed entries).

Sub-pathway: L-leucine from 3-methyl-2-oxobutanoate
Step 1 of 4: 2-isopropylmalate synthase (EC 2.3.3.13). Genes: leuA (GRI69_00760, A0A844XMY7)
  3-methyl-2-oxobutanoate + acetyl-CoA + H2O = (2S)-2-isopropylmalate + CoA + H(+) [RHEA:21524]
Step 2 of 4: 3-isopropylmalate dehydratase (EC 4.2.1.33). Genes: leuD (GRI69_06515, A0A844XR52), leuC (GRI69_06505, A0A844XSB0)
  (2R,3S)-3-isopropylmalate = (2S)-2-isopropylmalate [RHEA:32287]
Step 3 of 4: 3-isopropylmalate dehydrogenase (EC 1.1.1.85). Genes: leuB (GRI69_01260, A0A844XNM7)
  (2R,3S)-3-isopropylmalate + NAD(+) = 4-methyl-2-oxopentanoate + CO2 + NADH [RHEA:32271]
Step 4 of 4: branched-chain-amino-acid transaminase (EC 2.6.1.42). Genes: GRI69_12880 (A0A844XUJ6)
  L-valine + 2-oxoglutarate = 3-methyl-2-oxobutanoate + L-glutamate [RHEA:24813]
  L-leucine + 2-oxoglutarate = 4-methyl-2-oxopentanoate + L-glutamate [RHEA:18321]
  L-isoleucine + 2-oxoglutarate = (S)-3-methyl-2-oxopentanoate + L-glutamate [RHEA:24801]
